KBase model GCF_000316605.1: Cofactor and Prosthetic Group Biosynthesis
Organism: [Leptolyngbya] sp. PCC 7376
4 reactions and 11 genes.
The model file names no subsystems; reactions are grouped by the subsystem or pathway that their identifiers have in BiGG, VMH, KEGG or MetaCyc, so a group may be only a fragment of its pathway.

1. Biotin synthase (rxn08180_c0), EC 2.8.1.6
   S-Adenosyl-L-methionine + S + Dethiobiotin → L-Methionine + H+ + BIOT + 5'-Deoxyadenosine  (cytosol)
   Genes: LEPTO7376_RS12935

2. 2C-methyl-D-erythritol 2,4 cyclodiphosphate dehydratase (rxn05293_c0)
   NADH + H+ + 2-C-methyl-D-erythritol2-4-cyclodiphosphate → H2O + NAD + 1-Hydroxy-2-methyl-2-butenyl 4-diphosphate  (cytosol)
   Genes: LEPTO7376_RS21140

3. S-adenosylmethione:2-demethylmenaquinone methyltransferase (rxn10094_c0)
   S-Adenosyl-L-methionine + 2-Demethylmenaquinone 8 → S-Adenosyl-homocysteine + H+ + Menaquinone 8  (cytosol)
   Genes: LEPTO7376_RS19435 and LEPTO7376_RS00495

4. thiazole phosphate synthesis (rxn09310_c0)
   ATP + L-Tyrosine + L-Cysteine + 1-deoxy-D-xylulose5-phosphate → H2O + CO2 + PPi + AMP + L-Alanine + 2 H+ + 4-Methyl-5--2-phosphoethyl-thiazole + 4-Hydroxy-benzylalcohol  (cytosol)
   Genes: LEPTO7376_RS02225 and LEPTO7376_RS16090 and LEPTO7376_RS19855 and LEPTO7376_RS18065 and LEPTO7376_RS16935 and LEPTO7376_RS07585 and LEPTO7376_RS16030